# Streptomycin biosynthesis - Neoasaia chiangmaiensis
KEGG pathway nch00521
Organism: Neoasaia chiangmaiensis (Prokaryotes > Bacteria > Alphaproteobacteria > Neoasaia)
The steps and any description are KEGG's general ones. This genome's genes are matched to them by orthology.
Class: Metabolism > Biosynthesis of other secondary metabolites

Streptomycin is an aminocyclitol-aminoglycoside antibiotic produced by Streptomyces griseus. Streptomycin consists of aminocyclitol (streptidine), 6-deoxyhexose (streptose), and N-methyl-L-glucosamine moieties, which are formed by independent biosynthetic pathways. All of the moieties are derived from D-glucose. The streptidine moiety is synthesized via myo-inositol, which is then oxidized at C-1 and transaminated to give scyllo-inosamine. After phosphorylation, the compound is transamidinated by arginine. The same procedure is repeated at the C-3 position. The streptose moiety is made from D-glucose via a dTDP-glucose pathway. The exact biosynthetic route for the N-methyl-L-glucosamine moiety is unknown, though the biosynthetic gene cluster have been proposed.

dTDP-L-Rha biosynthesis, Glc-1P => dTDP-L-Rha (module M00793, complete in this genome)
1) D-Glucose 1-phosphate => dTDP-glucose. dTTP + D-Glucose 1-phosphate <=> Diphosphate + dTDP-glucose (R02328, EC 2.7.7.24). Catalysed by glucose-1-phosphate thymidylyltransferase: A0U93_08560.
2) dTDP-glucose => dTDP-4-oxo-6-deoxy-D-glucose. dTDP-glucose <=> dTDP-4-oxo-6-deoxy-D-glucose + H2O (R06513, EC 4.2.1.46). Catalysed by dTDP-glucose 4,6-dehydratase: A0U93_08565.
3) dTDP-4-oxo-6-deoxy-D-glucose <=> dTDP-4-dehydro-beta-L-rhamnose (R06514, EC 5.1.3.13). Catalysed by dTDP-4-dehydrorhamnose 3,5-epimerase: A0U93_08555.
4) dTDP-4-dehydro-beta-L-rhamnose => dTDP-L-rhamnose. dTDP-L-rhamnose + NADP+ <=> dTDP-4-dehydro-beta-L-rhamnose + NADPH + H+ (R02777, EC 1.1.1.133). Catalysed by dTDP-4-dehydrorhamnose reductase: A0U93_08550.

Further reactions
  D-Glucose 1-phosphate <=> D-Glucose 6-phosphate (R08639, EC 5.4.2.2). Catalysed by phosphoglucomutase: A0U93_07835.
  1D-myo-Inositol 3-phosphate => myo-Inositol. 1D-myo-Inositol 3-phosphate + H2O <=> myo-Inositol + Orthophosphate (R01187, EC 3.1.3.25). Catalysed by myo-inositol-1(or 4)-monophosphatase: A0U93_14375, A0U93_15055.
  D-Glucose => D-Glucose 6-phosphate. ATP + D-Glucose <=> ADP + D-Glucose 6-phosphate (R00299, EC 2.7.1.2). Catalysed by glucokinase: A0U93_02250.

Modules complete in this genome
  dTDP-L-Rha biosynthesis, Glc-1P => dTDP-L-Rha (M00793)
